RNA degradation - Azospirillum argentinense
KEGG pathway aare03018
Organism: Azospirillum argentinense (Prokaryotes > Bacteria > Alphaproteobacteria > Azospirillum)
Derived from the reference map by orthology, which does not show that the pathway is active here.
Class: Genetic Information Processing > Folding, sorting and degradation

The correct processing, quality control and turnover of cellular RNA molecules are critical to many aspects in the expression of genetic information. In eukaryotes, two major pathways of mRNA decay exist and both pathways are initiated by poly(A) shortening of the mRNA. In the 5' to 3' pathway, this is followed by decapping which then permits the 5' to 3' exonucleolytic degradation of transcripts. In the 3' to 5' pathway, the exosome, a large multisubunit complex, plays a key role. The exosome exists in archaeal cells, too. In bacteria, endoribonuclease E, a key enzyme involved in RNA decay and processing, organizes a protein complex called degradosome. RNase E or R interacts with the phosphate-dependent exoribonuclease polynucleotide phosphorylase, DEAD-box helicases, and additional factors in the RNA-degrading complex.

## Genes
* D3093_07070: RNA pyrophosphohydrolase [K08311; EC 3.6.1.-]
* D3093_05925: ribonuclease E/G [K08300; EC 3.1.26.12]
* D3093_01475: phosphopyruvate hydratase [K01689; EC 4.2.1.11]
* D3093_26940: phosphopyruvate hydratase [K01689; EC 4.2.1.11]
* pnp (D3093_09520): polyribonucleotide nucleotidyltransferase [K00962; EC 2.7.7.8]
* D3093_11210: DEAD/DEAH box helicase [K11927; EC 5.6.2.7]
* rnr (D3093_14405): ribonuclease R [K12573; EC 3.1.13.1]
* recQ (D3093_08280): DNA helicase RecQ [K03654; EC 5.6.2.4]
* D3093_09850: transcription termination factor Rho [K03628]
* D3093_01170: ribonuclease J [K12574; EC 3.1.-.-]
* D3093_26620: ribonuclease J [K12574; EC 3.1.-.-]
* dnaK (D3093_10350): molecular chaperone DnaK [K04043]
* dnaK (D3093_19830): molecular chaperone DnaK [K04043]
* groL (D3093_10610): chaperonin GroEL [K04077; EC 5.6.1.7]
* groL (D3093_19835): chaperonin GroEL [K04077; EC 5.6.1.7]
* groL (D3093_24410): chaperonin GroEL [K04077; EC 5.6.1.7]
* D3093_16415: RNA chaperone Hfq [K03666]
* D3093_14335: RNA degradosome polyphosphate kinase [K00937; EC 2.7.4.1]
* ppk2 (D3093_00625): polyphosphate kinase 2 [K22468; EC 2.7.4.34]
* ppk2 (D3093_03740): polyphosphate kinase 2 [K22468; EC 2.7.4.34]
* D3093_15220: CCA tRNA nucleotidyltransferase [K00970; EC 2.7.7.19]
